One subsystem of 16bestgem Fragilariopsis cylindrus, a genome-scale metabolic model of Fragilariopsis cylindrus: 3 reactions and 10 genes.

- L-cystathionine + H2O → L-homocysteine + pyruvate + ammonium in the cytosol. Beta-cystathionase, encoded by (FRACYDRAFT_238442 and FRACYDRAFT_250461) or (FRACYDRAFT_190993) or (FRACYDRAFT_157973) or (FRACYDRAFT_195837) or (FRACYDRAFT_226930 and FRACYDRAFT_192026 and FRACYDRAFT_259901) or (FRACYDRAFT_192026).
- O-succinyl-L-homoserine + L-cysteine ⇌ L-cystathionine + succinate + H+ in the cytosol. cystathionine gamma-synthase, encoded by (FRACYDRAFT_226930 and FRACYDRAFT_192026 and FRACYDRAFT_259901) or (FRACYDRAFT_192026) or (FRACYDRAFT_276042).
- L-cystathionine + H2O → L-cysteine + 2-oxobutanoate + ammonium in the cytosol. CYSTAGLY-RXN, encoded by (FRACYDRAFT_192026) or (FRACYDRAFT_271242).

Genes: FRACYDRAFT_238442, FRACYDRAFT_250461, FRACYDRAFT_190993, FRACYDRAFT_157973, FRACYDRAFT_195837, FRACYDRAFT_226930, FRACYDRAFT_192026, FRACYDRAFT_259901, FRACYDRAFT_276042, FRACYDRAFT_271242

Subsystem: homocysteine and cysteine interconversion